Organism: Humulus lupulus

Inferred computationally, by protein orthology, from the curated rice pathway; names of forms and residue numbers follow that pathway's proteins.

Steps (the source gives no order):

Reaction 1: IMP dehydrogenase
Inputs: H2O + NAD+ [peroxisomal matrix] + IMP [peroxisomal matrix]
Outputs: NADH [peroxisomal matrix] + XMP [peroxisomal matrix]
Enzyme or catalyst: HUMLU_hap_003718F_002.g2.t2 [peroxisomal matrix], IMP dehydrogenase activity (EC 1.1.1.205)
Where:
  XMP = 5'-xanthylate(2-)

Reaction 2: Xanthine dehydrogenase
Inputs: H2O + NAD+ [cytosol] + xanthine [cytosol]
Outputs: H+ [cytosol] + NADH [cytosol] + urate [cytosol]
Enzyme or catalyst: HUMLU_hap_000240F_014.g5.t1 [cytosol], xanthine dehydrogenase activity (EC 1.17.1.4)
Where:
  xanthine = 9H-xanthine
  urate = 7,9-dihydro-1H-purine-2,6,8(3H)-trione

Members (2): HUMLU_hap_000240F_014.g5.t1, HUMLU_hap_003718F_002.g2.t2

Pathway: Ureide biosynthesis
Plant Reactome R-HLH-1119407; GO: ureide biosynthetic process (GO:0010137)

Parent pathway: Nucleotide metabolism